Organism: Cynara cardunculus var. scolymus

Inferred computationally, by protein orthology, from the curated rice pathway; names of forms and residue numbers follow that pathway's proteins.

Steps (the source gives no order):

Reaction 1: 4,8,13-trimethylhexadeca-heptaenedial biosynthesis from lycopene
Equation: trans-lycopene + O2 → pseudoionone + 4,8,13-trimethylhexadeca-heptaenedial
Compartment: plastid stroma
Where:
  trans-lycopene = lycopene

Reaction 2: 4,9,13-trimethyltetradeca-2,4,6,8,10,12-hexaene-1,14-dial biosynthesis from lycopene
Equation: trans-lycopene + O2 → pseudoionone + 4,9,13-trimethyltetradeca-2,4,6,8,10,12-hexaene-1,14-dial
Compartment: plastid stroma

Reaction 3: 4,9-dimethyldodeca-2,4,6,8,10-pentaene-1,12-dial biosynthesis from lycopene
Equation: trans-lycopene + O2 → pseudoionone + 4,9-dimethyldodeca-2,4,6,8,10-pentaene-1,12-dial
Compartment: plastid stroma
Catalyst: Ccrd_000570 [cytosol], carotenoid dioxygenase activity
Where:
  4,9-dimethyldodeca-2,4,6,8,10-pentaene-1,12-dial = 4,9-dimethyldodeca-2,4,6,8,10-pentaenedial

Members (1): Ccrd_000570

Name of the pathway: Lycopene catabolism
Plant Reactome R-CCD-9609352; GO: lycopene catabolic process (GO:1901176)

Parent pathway: Secondary metabolism